L-homocysteine biosynthesis in Lobosporangium transversale

Class: Amino-acid biosynthesis. Proteins placed by automatic annotation (unreviewed entries).

Sub-pathway: L-homocysteine from S-adenosyl-L-homocysteine
Step 1 of 1: adenosylhomocysteinase (EC 3.13.2.1). Genes: BCR41DRAFT_174385 (A0A1Y2GB18)
  S-adenosyl-L-homocysteine + H2O = L-homocysteine + adenosine [RHEA:21708]
